A KEGG organism pathway
Organism: Enterobacter lignolyticus SCF1 (Prokaryotes > Bacteria > Enterobacteria > Pluralibacter)
The steps and any description are KEGG's general ones. This genome's genes are matched to them by orthology.

Reactions
  L-Tyrosine => L-Tyrosyl-tRNA(Tyr). ATP + L-Tyrosine + tRNA(Tyr) <=> AMP + Diphosphate + L-Tyrosyl-tRNA(Tyr) (R02918, EC 6.1.1.1). Catalysed by tyrosyl-tRNA synthetase: Entcl_2193.
  L-Alanine => L-Alanyl-tRNA. ATP + L-Alanine + tRNA(Ala) <=> AMP + Diphosphate + L-Alanyl-tRNA (R03038, EC 6.1.1.7). Catalysed by alanyl-tRNA synthetase: Entcl_1030.
  L-Arginine => L-Arginyl-tRNA(Arg). ATP + L-Arginine + tRNA(Arg) <=> AMP + Diphosphate + L-Arginyl-tRNA(Arg) (R03646, EC 6.1.1.19). Catalysed by arginyl-tRNA synthetase: Entcl_1917.
  L-Asparagine => L-Asparaginyl-tRNA(Asn). ATP + L-Asparagine + tRNA(Asn) <=> AMP + Diphosphate + L-Asparaginyl-tRNA(Asn) (R03648, EC 6.1.1.22). Catalysed by asparaginyl-tRNA synthetase: Entcl_2855.
  L-Cysteine => L-Cysteinyl-tRNA(Cys). ATP + L-Cysteine + tRNA(Cys) <=> AMP + Diphosphate + L-Cysteinyl-tRNA(Cys) (R03650, EC 6.1.1.16). Catalysed by cysteinyl-tRNA synthetase: Entcl_3289.
  L-Glutamine => Glutaminyl-tRNA. ATP + L-Glutamine + tRNA(Gln) <=> AMP + Diphosphate + Glutaminyl-tRNA (R03652, EC 6.1.1.18). Catalysed by glutaminyl-tRNA synthetase: Entcl_3135.
  Glycine => Glycyl-tRNA(Gly). ATP + Glycine + tRNA(Gly) <=> AMP + Diphosphate + Glycyl-tRNA(Gly) (R03654, EC 6.1.1.14). Catalysed by glycyl-tRNA synthetase alpha chain: Entcl_0182; glycyl-tRNA synthetase beta chain: Entcl_0183.
  L-Histidine => L-Histidyl-tRNA(His). ATP + L-Histidine + tRNA(His) <=> AMP + Diphosphate + L-Histidyl-tRNA(His) (R03655, EC 6.1.1.21). Catalysed by histidyl-tRNA synthetase: Entcl_1235.
  L-Isoleucine => L-Isoleucyl-tRNA(Ile). ATP + L-Isoleucine + tRNA(Ile) <=> AMP + Diphosphate + L-Isoleucyl-tRNA(Ile) (R03656, EC 6.1.1.5). Catalysed by isoleucyl-tRNA synthetase: Entcl_3699.
  L-Leucine => L-Leucyl-tRNA. ATP + L-Leucine + tRNA(Leu) <=> AMP + Diphosphate + L-Leucyl-tRNA (R03657, EC 6.1.1.4). Catalysed by leucyl-tRNA synthetase: Entcl_3155.
  L-Lysine => L-Lysyl-tRNA. ATP + L-Lysine + tRNA(Lys) <=> AMP + Diphosphate + L-Lysyl-tRNA (R03658, EC 6.1.1.6). Catalysed by lysyl-tRNA synthetase, class II: Entcl_0863, Entcl_3523.
  L-Methionine => L-Methionyl-tRNA. ATP + L-Methionine + tRNA(Met) <=> AMP + Diphosphate + L-Methionyl-tRNA (R03659, EC 6.1.1.10). Catalysed by methionyl-tRNA synthetase: Entcl_1580.
  L-Methionyl-tRNA + 10-Formyltetrahydrofolate <=> Tetrahydrofolate + N-Formylmethionyl-tRNA (R03940, EC 2.1.2.9). Catalysed by methionyl-tRNA formyltransferase: Entcl_0427.
  L-Phenylalanine => L-Phenylalanyl-tRNA(Phe). ATP + L-Phenylalanine + tRNA(Phe) <=> AMP + Diphosphate + L-Phenylalanyl-tRNA(Phe) (R03660, EC 6.1.1.20). Catalysed by phenylalanyl-tRNA synthetase alpha chain: Entcl_2093; phenylalanyl-tRNA synthetase beta chain: Entcl_2094.
  L-Proline => L-Prolyl-tRNA(Pro). ATP + L-Proline + tRNA(Pro) <=> AMP + Diphosphate + L-Prolyl-tRNA(Pro) (R03661, EC 6.1.1.15). Catalysed by prolyl-tRNA synthetase: Entcl_3541.
  L-Serine => L-Seryl-tRNA(Ser). ATP + L-Serine + tRNA(Ser) <=> AMP + Diphosphate + L-Seryl-tRNA(Ser) (R03662, EC 6.1.1.11). Catalysed by seryl-tRNA synthetase: Entcl_2896.
  L-Threonine => L-Threonyl-tRNA(Thr). ATP + L-Threonine + tRNA(Thr) <=> AMP + Diphosphate + L-Threonyl-tRNA(Thr) (R03663, EC 6.1.1.3). Catalysed by threonyl-tRNA synthetase: Entcl_2089.
  L-Tryptophan => L-Tryptophanyl-tRNA(Trp). ATP + L-Tryptophan + tRNA(Trp) <=> AMP + Diphosphate + L-Tryptophanyl-tRNA(Trp) (R03664, EC 6.1.1.2). Catalysed by tryptophanyl-tRNA synthetase: Entcl_0350, Entcl_2510.
  L-Valine => L-Valyl-tRNA(Val). ATP + L-Valine + tRNA(Val) <=> AMP + Diphosphate + L-Valyl-tRNA(Val) (R03665, EC 6.1.1.9). Catalysed by valyl-tRNA synthetase: Entcl_3892.
  L-Aspartate => L-Aspartyl-tRNA(Asp). tRNA(Asp) + L-Aspartate + ATP <=> L-Aspartyl-tRNA(Asp) + Diphosphate + AMP (R05577, EC 6.1.1.12). Catalysed by aspartyl-tRNA synthetase: Entcl_1925.
  L-Glutamate => L-Glutamyl-tRNA(Glu). tRNA(Glu) + L-Glutamate + ATP <=> L-Glutamyl-tRNA(Glu) + Diphosphate + AMP (R05578, EC 6.1.1.17). Catalysed by glutamyl-tRNA synthetase: Entcl_1348.
  L-Serine => L-Seryl-tRNA(Sec). ATP + L-Serine + tRNA(Sec) <=> AMP + Diphosphate + L-Seryl-tRNA(Sec) (R08218, EC 6.1.1.11). Catalysed by seryl-tRNA synthetase: Entcl_2896.
  L-Seryl-tRNA(Sec) => L-Selenocysteinyl-tRNA(Sec). L-Seryl-tRNA(Sec) + Selenophosphoric acid <=> L-Selenocysteinyl-tRNA(Sec) + Orthophosphate (R08219, EC 2.9.1.1). Catalysed by L-seryl-tRNA(Ser) seleniumtransferase: Entcl_0149, Entcl_3922.

Other genes on the map
  Entcl_R0032: tRNA-Ala [K14218]
  Entcl_R0033: tRNA-Ala [K14218]
  Entcl_R0071: tRNA-Ala [K14218]
  Entcl_R0091: tRNA-Ala [K14218]
  Entcl_R0102: tRNA-Ala [K14218]
  Entcl_R0019: tRNA-Arg [K14219]
  Entcl_R0020: tRNA-Arg [K14219]
  Entcl_R0021: tRNA-Arg [K14219]
  Entcl_R0022: tRNA-Arg [K14219]
  Entcl_R0034: tRNA-Arg [K14219]
  Entcl_R0064: tRNA-Arg [K14219]
  Entcl_R0097: tRNA-Arg [K14219]
  Entcl_R0036: tRNA-Asn [K14220]
  Entcl_R0037: tRNA-Asn [K14220]
  Entcl_R0038: tRNA-Asn [K14220]
  Entcl_R0039: tRNA-Asn [K14220]
  Entcl_R0067: tRNA-Asp [K14221]
  Entcl_R0068: tRNA-Asp [K14221]
  Entcl_R0099: tRNA-Asp [K14221]
  Entcl_R0042: tRNA-Cys [K14222]
  Entcl_R0059: tRNA-Gln [K14223]
  Entcl_R0060: tRNA-Gln [K14223]
  Entcl_R0062: tRNA-Gln [K14223]
  Entcl_R0063: tRNA-Gln [K14223]
  Entcl_R0004: tRNA-Glu [K14224]
  Entcl_R0025: tRNA-Glu [K14224]
  Entcl_R0083: tRNA-Glu [K14224]
  Entcl_R0107: tRNA-Glu [K14224]
  Entcl_R0015: tRNA-Gly [K14225]
  Entcl_R0041: tRNA-Gly [K14225]
  Entcl_R0078: tRNA-Gly [K14225]
  Entcl_R0079: tRNA-Gly [K14225]
  Entcl_R0086: tRNA-Gly [K14225]
  Entcl_R0096: tRNA-His [K14226]
  Entcl_R0072: tRNA-Ile [K14227]
  Entcl_R0092: tRNA-Ile [K14227]
  Entcl_R0103: tRNA-Ile [K14227]
  Entcl_R0009: tRNA-Leu [K14228]
  Entcl_R0043: tRNA-Leu [K14228]
  Entcl_R0058: tRNA-Leu [K14228]
  Entcl_R0074: tRNA-Leu [K14228]
  Entcl_R0075: tRNA-Leu [K14228]
  Entcl_R0076: tRNA-Leu [K14228]
  Entcl_R0077: tRNA-Leu [K14228]
  Entcl_R0095: tRNA-Leu [K14228]
  Entcl_R0028: tRNA-Lys [K14229]
  Entcl_R0052: tRNA-Lys [K14229]
  Entcl_R0053: tRNA-Lys [K14229]
  Entcl_R0054: tRNA-Lys [K14229]
  Entcl_R0056: tRNA-Lys [K14229]
  Entcl_R0010: tRNA-Met [K14230]
  Entcl_R0012: tRNA-Met [K14230]
  Entcl_R0016: tRNA-Met [K14230]
  Entcl_R0017: tRNA-Met [K14230]
  Entcl_R0057: tRNA-Met [K14230]
  Entcl_R0061: tRNA-Met [K14230]
  Entcl_R0013: tRNA-Phe [K14231]
  Entcl_R0080: tRNA-Phe [K14231]
  Entcl_R0002: tRNA-Pro [K14232]
  Entcl_R0035: tRNA-Pro [K14232]
  Entcl_R0094: tRNA-Pro [K14232]
  Entcl_R0018: tRNA-Ser [K14233]
  Entcl_R0040: tRNA-Ser [K14233]
  Entcl_R0049: tRNA-Ser [K14233]
  Entcl_R0050: tRNA-Ser [K14233]
  Entcl_R0051: tRNA-Ser [K14233]
  Entcl_R0007: tRNA-Thr [K14234]
  Entcl_R0066: tRNA-Thr [K14234]
  Entcl_R0085: tRNA-Thr [K14234]
  Entcl_R0088: tRNA-Thr [K14234]
  Entcl_R0098: tRNA-Trp [K14235]
  Entcl_R0044: tRNA-Tyr [K14236]
  Entcl_R0045: tRNA-Tyr [K14236]
  Entcl_R0087: tRNA-Tyr [K14236]
  Entcl_R0029: tRNA-Val [K14237]
  Entcl_R0030: tRNA-Val [K14237]
  Entcl_R0031: tRNA-Val [K14237]
  Entcl_R0046: tRNA-Val [K14237]
  Entcl_R0047: tRNA-Val [K14237]
  Entcl_R0048: tRNA-Val [K14237]
  Entcl_R0055: tRNA-Val [K14237]
  Entcl_R0001: tRNA-Sec [K14238]

Compounds on the reference map, across all species
L-Glutamate; Glycine; L-Alanine; L-Lysine; L-Aspartate; L-Arginine; L-Glutamine; L-Serine; L-Methionine; L-Tryptophan; L-Phenylalanine; L-Tyrosine; L-Cysteine; Tetrahydrofolate; L-Leucine; L-Histidine; L-Proline; L-Asparagine; L-Valine; L-Threonine; 10-Formyltetrahydrofolate; L-Isoleucine; L-Alanyl-tRNA; O-Phospho-L-serine; L-Lysyl-tRNA; L-Leucyl-tRNA; L-Arginyl-tRNA(Arg); Glutaminyl-tRNA; Glycyl-tRNA(Gly); L-Methionyl-tRNA; L-Seryl-tRNA(Ser); L-Valyl-tRNA(Val); L-Prolyl-tRNA(Pro); L-Tyrosyl-tRNA(Tyr); L-Aspartyl-tRNA(Asp); L-Glutamyl-tRNA(Glu); L-Histidyl-tRNA(His); L-Threonyl-tRNA(Thr); L-Cysteinyl-tRNA(Cys); L-Isoleucyl-tRNA(Ile); N-Formylmethionyl-tRNA; L-Asparaginyl-tRNA(Asn); L-Phenylalanyl-tRNA(Phe); L-Tryptophanyl-tRNA(Trp); L-Glutamyl-tRNA(Gln); L-Aspartyl-tRNA(Asn); L-Seryl-tRNA(Sec); L-Selenocysteinyl-tRNA(Sec); L-Pyrrolysine; O-Phosphoseryl-tRNA(Sec); O-Phosphoseryl-tRNA(Cys); L-Pyrrolysyl-tRNA(Pyl)

Name of this pathway: Aminoacyl-tRNA biosynthesis - Enterobacter lignolyticus SCF1
KEGG pathway esc00970
Class: Genetic Information Processing > Translation

Related pathways
  Alanine, aspartate and glutamate metabolism; Glycine, serine and threonine metabolism; Cysteine and methionine metabolism; Valine, leucine and isoleucine biosynthesis; Lysine biosynthesis; Arginine and proline metabolism; Histidine metabolism; Tryptophan metabolism; Phenylalanine, tyrosine and tryptophan biosynthesis
